# orexin/hypocretin signaling pathway

Organism: Canis lupus familiaris
Source: Rat Genome Database Pathway Ontology annotations
Evidence codes: ISO sequence orthology

The orexin/hypocretin signaling appears to play a role in the stimulation of food intake. Alterations of the system are associated with the narcolepsy sleep disorder.

Genes annotated directly (3):
- HCRT (hypocretin neuropeptide precursor): ISO PMID:17299454
- HCRTR1 (hypocretin receptor 1): ISO PMID:17299454
- HCRTR2 (hypocretin receptor 2): ISO PMID:17299454

Further genes annotated to more specific terms (2):
- GNAQ (G protein subunit alpha q)
- GNAI1 (G protein subunit alpha i1)

Identifier: PW:0000583
Parent terms: is a peptide and protein hormone signaling pathway
Child terms with annotated genes: orexin/hypocretin signaling pathway via orexin/hypocretin receptor 1 (3); orexin/hypocretin signaling pathway via orexin/hypocretin receptor 2 (4)
